Protoheme biosynthesis in Paracoccus tegillarcae

Class: Porphyrin-containing compound metabolism. Proteins placed by automatic annotation (unreviewed entries).

Sub-pathway: protoheme from protoporphyrin-IX
Step 1 of 1: protoporphyrin ferrochelatase (EC 4.98.1.1); coproporphyrin ferrochelatase (EC 4.99.1.9). Genes: hemH (CUV01_09875, A0A2K9EPT3)
  heme b + 2 H(+) = protoporphyrin IX + Fe(2+) [RHEA:22584]
  Fe-coproporphyrin III + 2 H(+) = coproporphyrin III + Fe(2+) [RHEA:49572]
